Coenzyme A biosynthesis in Ascidiaceihabitans donghaensis

Class: Cofactor biosynthesis. Proteins placed by automatic annotation (unreviewed entries).

Sub-pathway: CoA from (R)-pantothenate
Step 1 of 5: pantothenate kinase (EC 2.7.1.33). Genes: coaX (ASD8599_02467, A0A2R8BF58)
  (R)-pantothenate + ATP = (R)-4'-phosphopantothenate + ADP + H(+) [RHEA:16373]
Step 3 of 5: phosphopantothenoylcysteine decarboxylase (EC 4.1.1.36); phosphopantothenate--cysteine ligase (CTP) (EC 6.3.2.5). Genes: coaBC (ASD8599_03880, A0A2R8BP87)
  N-[(R)-4-phosphopantothenoyl]-L-cysteine + H(+) = (R)-4'-phosphopantetheine + CO2 [RHEA:16793]
  (R)-4'-phosphopantothenate + L-cysteine + CTP = N-[(R)-4-phosphopantothenoyl]-L-cysteine + CMP + diphosphate + H(+) [RHEA:19397]
Step 4 of 5: pantetheine-phosphate adenylyltransferase (EC 2.7.7.3). Genes: coaD (ASD8599_01674, A0A2R8BCW4)
  (R)-4'-phosphopantetheine + ATP + H(+) = 3'-dephospho-CoA + diphosphate [RHEA:19801]
Step 5 of 5: dephospho-CoA kinase (EC 2.7.1.24). Genes: coaE (ASD8599_00127, A0A2R8B946)
  3'-dephospho-CoA + ATP = ADP + CoA + H(+) [RHEA:18245]
